Valine, leucine, and isoleucine metabolism in Acinetobacter soli GFJ2
Subsystem of EMBL GEMs Acinetobacter soli GFJ2, a genome-scale metabolic model of Acinetobacter soli GFJ2. It holds 18 reactions and 17 genes.
The model file names no subsystems; reactions are grouped by the subsystem or pathway that their identifiers have in BiGG, VMH, KEGG or MetaCyc, so a group may be only a fragment of its pathway.

reaction | equation | compartment | EC | gene rule | PMID
3HBCOAHL: 3-hydroxyisobutyryl-CoA hydrolase | H2O + (S)-3-Hydroxyisobutyryl-CoA -> Coenzyme A + H+ + 3-Hydroxy-2-methylpropanoate | cytosol | 3.1.2.4 | WP_076033029.1 | -
HIBDkt: 3-hydroxyisobutyrate dehydrogenase | Nicotinamide adenine dinucleotide + 3-Hydroxy-2-methylpropanoate -> H+ + Nicotinamide adenine dinucleotide - reduced + (S)-Methylmalonate semialdehyde | cytosol | 1.1.1.35 | WP_055415312.1 | -
ACLS: Acetolactate synthase | H+ + 2 Pyruvate -> (S)-2-Acetolactate + CO2 | cytosol | 2.2.1.6 | WP_076032844.1 or (ilvN [WP_004940575_1] and WP_076033044.1) | -
KARA1: Ketol-acid reductoisomerase (2,3-dihydroxy-3-methylbutanoate) | (R)-2,3-Dihydroxy-3-methylbutanoate + Nicotinamide adenine dinucleotide phosphate <-> (S)-2-Acetolactate + H+ + Nicotinamide adenine dinucleotide phosphate - reduced | cytosol | 1.1.1.86 | ilvC [WP_004940573_1] | -
ACOADH2: Acyl CoA dehydrogenase  isobutyryl CoA | O2 + 2 Isobutyryl-CoA -> 2 H2O + 2 2-Methylprop-2-enoyl-CoA | cytosol | 1.3.99.2 | KCV09_RS09885 [WP_004932631_1] or WP_076032414.1 | -
DHAD1: Dihydroxy-acid dehydratase (2,3-dihydroxy-3-methylbutanoate) | (R)-2,3-Dihydroxy-3-methylbutanoate -> 3-Methyl-2-oxobutanoate + H2O | cytosol | 4.2.1.9 | WP_025094824.1 or WP_076033263.1 | -
IPPS: 2-isopropylmalate synthase | 3-Methyl-2-oxobutanoate + Acetyl-CoA + H2O -> 3-Carboxy-3-hydroxy-4-methylpentanoate + Coenzyme A + H+ | cytosol | 2.3.3.13 | leuA [WP_004943722_1] | -
IPPMIb: 2-isopropylmalate hydratase | 2-Isopropylmaleate + H2O <-> 3-Carboxy-3-hydroxy-4-methylpentanoate | cytosol | 4.2.1.33 | leuD [WP_004932698_1] and WP_076033449.1 | -
VALTA: Valine transaminase | 2-Oxoglutarate + L-Valine <-> 3-Methyl-2-oxobutanoate + L-Glutamate | cytosol | 2.6.1.6 | KCV09_RS09185 [WP_004933014_1] | -
ILETA: Isoleucine transaminase | 2-Oxoglutarate + L-Isoleucine <-> (S)-3-Methyl-2-oxopentanoate + L-Glutamate | cytosol | 2.6.1.42 | KCV09_RS09185 [WP_004933014_1] | -
LEUTAi: Leucine transaminase (irreversible) | 4-Methyl-2-oxopentanoate + L-Glutamate -> 2-Oxoglutarate + L-Leucine | cytosol | 2.6.1.67 | KCV09_RS09185 [WP_004933014_1] or WP_004941691.1 | -
IPMD: 3-isopropylmalate dehydrogenase | 3-Carboxy-2-hydroxy-4-methylpentanoate + Nicotinamide adenine dinucleotide -> 3-Carboxy-4-methyl-2-oxopentanoate + H+ + Nicotinamide adenine dinucleotide - reduced | cytosol | 1.1.1.85 | WP_076033450.1 | -
OMCDC: 2-Oxo-4-methyl-3-carboxypentanoate decarboxylation | 3-Carboxy-4-methyl-2-oxopentanoate + H+ -> 4-Methyl-2-oxopentanoate + CO2 | cytosol | 1.1.1.85 | none (spontaneous) | -
IPPMIa: 3-isopropylmalate dehydratase | 3-Carboxy-2-hydroxy-4-methylpentanoate <-> 2-Isopropylmaleate + H2O | cytosol | 4.2.1.33 | leuD [WP_004932698_1] and WP_076033449.1 | -
THRD_L: L-threonine deaminase | L-Threonine -> 2-Oxobutanoate + Ammonium | cytosol | 4.3.1.19 | ilvA [WP_004936741_1] | -
ACHBS: 2-aceto-2-hydroxybutanoate synthase | 2-Oxobutanoate + H+ + Pyruvate -> (S)-2-Aceto-2-hydroxybutanoate + CO2 | cytosol | 2.2.1.6 | ilvN [WP_004940575_1] and WP_076033044.1 | -
KARA2: Ketol-acid reductoisomerase (2-Acetolactate) | (S)-2-Aceto-2-hydroxybutanoate + H+ + Nicotinamide adenine dinucleotide phosphate - reduced <-> (R)-2,3-Dihydroxy-3-methylpentanoate + Nicotinamide adenine dinucleotide phosphate | cytosol | 1.1.1.86 | ilvC [WP_004940573_1] | -
DHAD2: Dihydroxy-acid dehydratase (2,3-dihydroxy-3-methylpentanoate) | (R)-2,3-Dihydroxy-3-methylpentanoate -> (S)-3-Methyl-2-oxopentanoate + H2O | cytosol | 4.2.1.9 | WP_025094824.1 or WP_076033263.1 | -

Genes: WP_076033029.1, ilvN, WP_076033044.1, WP_076032844.1, KCV09_RS09885, WP_076032414.1, WP_025094824.1, WP_076033263.1, WP_055415312.1, KCV09_RS09185, WP_076033450.1, leuD, WP_076033449.1, leuA, ilvC, WP_004941691.1, ilvA